TCA cycle variation V (plant)

Organism: Zea mays Oh7B
Source: MaizeGDB_E2P2_Oh7B E2P2 pathway table (computationally predicted pathway/genome database)

Identifier: PWYQT-4481
Synonyms: TCA; TCA cycle -- aerobic respiration; tricarboxylic acid cycle; citric acid cycle
Pathway class: TCA cycle
Linked pathways: pyruvate -> glycolysis IV (plant cytosol)
Evidence in the reference record: experimental
References: PMID 18223148, 20133948, 20528775, 16659908, 4337262, 7294802, 4318476

Summary (from the reference record of this pathway):
General Background The TCA pathway is a catabolic pathway of aerobic respiration. It generates energy and reducing power. Respiration is an ATP-generating process in which compounds act as electron donors through a chain of electron transfer to electron acceptors. Aerobic respiration uses oxygen as the final acceptor. Anaerobic respiration uses several organic compounds as acceptors such as fumarate, nitrate and hydrogen. During the chain of electron transfer, protons (H+) are transported outside the cytoplasmic membrane, generating a proton motive force (PMF). Upon passage of protons back into the cytoplasm, the PMF energy is captured as ATP, catalyzed by a multisubunit ATPase [PMID 15134745]. About This Pathway One of the main differences between the eukaryotic TCA cycles (including the one described in this pathway) and the prokaryotic TCA cycle is that the later contains an alternative route between malate and oxaloacetate, catalyzed by the enzyme malate:quinone oxidoreductase (EC 1.1.99.16). That enzyme is found in some bacteria, but is absence from most eukaryotes, in which the reaction is catalyzed only by the mitochondrial malate dehydrogenase (EC 1.1.1.37). Another difference concerns the enzyme isocitrate dehydrogenase. Prokaryotes possess only an isocitrate dehydrogenase (NADP-dependent) form, which supports both respiration via the TCA cycle and glutamate biosynthesis for anabolic reactions. Eukaryotes, on the other hand, have two types of the enzyme - NADP-dependent forms (EC 1.1.1.42) and NAD-dependent forms (EC 1.1.1.41). It has been shown that the NADP-dependent enzymes are involved primarily in glutamate biosynthesis, while the NAD-dependent enzymes are involved in respiration [PMID 2198251]. This pathway has an additional reaction which distinguishes it from the standard eukaryotic TCA cycle. In the other eukaryotic pathway, and also shown here, malate can cycle through the pathway first by being transformed into oxaloacetate and then citrate through the activities of malate dehydrogenase and citrate synthase. The acetyl-CoA that is used by citrate synthase is typically assumed to be derived from pyruvate that comes from glycolysis. However, in this pathway variant, the NAD-dependent malic enzymes provide an alternative source of pyruvate via oxidative decarboxylation of malate [PMID 18223148, 20528775, 7294802]. The malate is shown here as being derived from the TCA cycle, however, it can also enter the pathway from vacuolar malate reserves [PMID 18223148, 20528775]. Experiments in corn suggest that this alternative source of TCA intermediates may be especially important under conditions of high energy demand when pyruvate transport is limiting. Under these circumstances, malate can be rapidly transported into the mitochondria and can replenish pyruvate supplies [PMID 16659908]. In animal mitochondria, exogenous malate is not readily oxidized [PMID 7294802].

Reactions in order:
1. (S)-malate + NAD+ => pyruvate + CO2 + NADH (EC 1.1.1.38; 1.1.1.39-RXN)
   enzyme: malate dehydrogenase (oxaloacetate-decarboxylating), encoded by Zm00038ab224860, Zm00038ab329610
   follows step 10
2. pyruvate + coenzyme A + NAD+ => acetyl-CoA + CO2 + NADH (EC 1.2.1; PYRUVDEH-RXN)
   no enzyme is linked to this step in the database
3. acetyl-CoA + H2O + oxaloacetate => citrate + coenzyme A + H+ (EC 2.3.3.3, 2.3.3.16, 2.3.3.1; CITSYN-RXN)
   enzyme: citrate (Re)-synthase, encoded by Zm00038ab209590, Zm00038ab209600, Zm00038ab241040, Zm00038ab244100
   follows step 11
4. citrate <=> cis-aconitate + H2O (EC 4.2.1.3; ACONITATEDEHYDR-RXN)
   no enzyme is linked to this step in the database
5. cis-aconitate + H2O <=> D-threo-isocitrate (EC 4.2.1.3; ACONITATEHYDR-RXN)
   no enzyme is linked to this step in the database
6. NAD+ + D-threo-isocitrate => 2-oxoglutarate + NADH + CO2 (EC 1.1.1.286, 1.1.1.41; ISOCITRATE-DEHYDROGENASE-NAD+-RXN)
   enzyme: isocitrate--homoisocitrate dehydrogenase, encoded by Zm00038ab131530, Zm00038ab186320, Zm00038ab200370, Zm00038ab250920, Zm00038ab340450, Zm00038ab420920, Zm00038ab435750
7. 2-oxoglutarate + coenzyme A + NAD+ => succinyl-CoA + CO2 + NADH (EC 1.2.1.105; 2OXOGLUTARATEDEH-RXN)
   no enzyme is linked to this step in the database
8. succinyl-CoA + ADP + phosphate <=> succinate + coenzyme A + ATP (EC 6.2.1.5; SUCCCOASYN-RXN)
   enzyme: succinate--CoA ligase (ADP-forming), encoded by Zm00038ab109950, Zm00038ab187610, Zm00038ab252410, Zm00038ab333000, Zm00038ab373270
9. a ubiquinone + succinate [in] => a ubiquinol + fumarate [in] (EC 1.3.5.1; SUCCINATE-DEHYDROGENASE-UBIQUINONE-RXN; location: inner membrane (sensu Gram-negative Bacteria))
   enzyme: succinate dehydrogenase, encoded by Zm00038ab006950, Zm00038ab018810, Zm00038ab046290, Zm00038ab051120, Zm00038ab051130, Zm00038ab100980, Zm00038ab120480, Zm00038ab156820, Zm00038ab176130, Zm00038ab178010, Zm00038ab225310, Zm00038ab266520, Zm00038ab297610, Zm00038ab300410, Zm00038ab306380, Zm00038ab307350, Zm00038ab312910, Zm00038ab323050, Zm00038ab345620, Zm00038ab366490, Zm00038ab377230, Zm00038ab390930, Zm00038ab432840
10. fumarate + H2O <=> (S)-malate (EC 4.2.1.2; FUMHYDR-RXN)
   enzyme: fumarate hydratase, encoded by Zm00038ab011030, Zm00038ab016880, Zm00038ab051510, Zm00038ab078640, Zm00038ab168870, Zm00038ab315780, Zm00038ab316150
11. (S)-malate + NAD+ <=> oxaloacetate + NADH + H+ (EC 1.1.1.37; MALATE-DEH-RXN)
   enzyme: (S)-malate dehydrogenase (NAD(+), oxaloacetate-forming), encoded by Zm00038ab042530, Zm00038ab047350, Zm00038ab060850, Zm00038ab076230, Zm00038ab137090, Zm00038ab161430, Zm00038ab182200, Zm00038ab191030, Zm00038ab225940, Zm00038ab267130, Zm00038ab303340, Zm00038ab311510, Zm00038ab335900, Zm00038ab352370, Zm00038ab389640, Zm00038ab450890

Genes (64): Zm00038ab224860, Zm00038ab329610, Zm00038ab209590, Zm00038ab209600, Zm00038ab241040, Zm00038ab244100, Zm00038ab131530, Zm00038ab186320, Zm00038ab200370, Zm00038ab250920, Zm00038ab340450, Zm00038ab420920, Zm00038ab435750, Zm00038ab109950, Zm00038ab187610, Zm00038ab252410, Zm00038ab333000, Zm00038ab373270, Zm00038ab006950, Zm00038ab018810, Zm00038ab046290, Zm00038ab051120, Zm00038ab051130, Zm00038ab100980, Zm00038ab120480, Zm00038ab156820, Zm00038ab176130, Zm00038ab178010, Zm00038ab225310, Zm00038ab266520, Zm00038ab297610, Zm00038ab300410, Zm00038ab306380, Zm00038ab307350, Zm00038ab312910, Zm00038ab323050, Zm00038ab345620, Zm00038ab366490, Zm00038ab377230, Zm00038ab390930, Zm00038ab432840, Zm00038ab011030, Zm00038ab016880, Zm00038ab051510, Zm00038ab078640, Zm00038ab168870, Zm00038ab315780, Zm00038ab316150, Zm00038ab042530, Zm00038ab047350, Zm00038ab060850, Zm00038ab076230, Zm00038ab137090, Zm00038ab161430, Zm00038ab182200, Zm00038ab191030, Zm00038ab225940, Zm00038ab267130, Zm00038ab303340, Zm00038ab311510, Zm00038ab335900, Zm00038ab352370, Zm00038ab389640, Zm00038ab450890
